MapMan bin: External stimuli response > temperature > cold response > ICE-CBF cold acclimation transcriptional cascade > transcription factor (CBF/DREB1)
Species: Avicennia marina
Database: MapMan bin assignment (PLAZA 5.0)
Identifier: 26.4.3.4.2
Parent bin: External stimuli response > temperature > cold response > ICE-CBF cold acclimation transcriptional cascade

Genes assigned to this bin (1):
- MSTRG.8770
